One subsystem of EMBL GEMs Ferriphaselus amnicola OYT1, a genome-scale metabolic model of Ferriphaselus amnicola OYT1: 10 reactions and 8 genes.
The model file names no subsystems; reactions are grouped by the subsystem or pathway that their identifiers have in BiGG, VMH, KEGG or MetaCyc, so a group may be only a fragment of its pathway.

1. Adenosylhomocysteinase, EC 3.3.1.1
   S-Adenosyl-L-homocysteine + H2O ⇌ Adenosine + L-Homocysteine  (cytosol)
   Genes: WP_062626449.1

2. Methionine synthase, EC 2.1.1.13
   5-Methyltetrahydrofolate + L-Homocysteine → H+ + L-Methionine + 5,6,7,8-Tetrahydrofolate  (cytosol)
   Genes: WP_062626788.1

3. Methionine adenosyltransferase, EC 2.5.1.6
   ATP + H2O + L-Methionine → S-Adenosyl-L-methionine + Phosphate + Diphosphate  (cytosol)
   Genes: WP_062626450.1

4. Methionine oxidation (spontaneous)
   Hydrogen peroxide + L-Methionine → H2O + L-Methionine Sulfoxide  (cytosol)
   Genes: none (spontaneous)

5. L-methionine-S-oxide reductase, EC 1.8.4.14
   L-Methionine Sulfoxide + Reduced thioredoxin → H2O + L-Methionine + Oxidized thioredoxin  (cytosol)
   Genes: WP_062626046.1

6. Methionine oxidation 2 (spontaneous)
   Hydrogen peroxide + L-Methionine → H2O + L-methionine-R-sulfoxide  (cytosol)
   Genes: none (spontaneous)

7. L-methionine-R-sulfoxide reductase, EC 1.8.4.14
   L-methionine-R-sulfoxide + Reduced thioredoxin → H2O + L-Methionine + Oxidized thioredoxin  (cytosol)
   Genes: WP_062626046.1 or WP_062627046.1 or (WP_062626006.1 and WP_062627046.1)

8. METS, EC 2.1.1.13
   5-Methyltetrahydrofolate + L-Homocysteine → L-Methionine + 5,6,7,8-Tetrahydrofolate  (cytosol)
   Genes: WP_062626788.1

9. Homoserine O trans acetylase, EC 2.3.1.31
   Acetyl-CoA + L-Homoserine ⇌ CoA + O Acetyl L homoserine  (cytosol)
   Genes: WP_062626707.1 and WP_062626708.1

10. O acetylhomoserine  thiol  lyase, EC 2.5.1.49
   Hydrogen sulfide + O Acetyl L homoserine → Acetate + H+ + L-Homocysteine  (cytosol)

Genes: WP_062626449.1, WP_062626707.1, WP_062626708.1, WP_062626450.1, WP_062626788.1, WP_062626046.1, WP_062627046.1, WP_062626006.1

Subsystem: Methionine Metabolism